A KEGG organism pathway
Organism: Rousettus aegyptiacus (Egyptian rousette) (Eukaryotes > Animals > Mammals > Chiroptera)
Derived from the reference map by orthology, which does not show that the pathway is active here.

[Interactions and regulation (reference wiring, genes placed by orthology)]
- beta-D-Fructose 2,6-bisphosphate activates PFKM/PFKL/PFKP.
- beta-D-Fructose 2,6-bisphosphate inhibits FBP2/FBP1.
- HNF4A induces expression of G6PC3/G6PC1/G6PC2 and PCK1.
- LEP activates LEPR.
- MAP3K7 activates PRKAA1 group (PRKAA1, PRKAA2, PRKAB2, PRKAB1, PRKAG1, PRKAG3, PRKAG2) by phosphorylation.
- PRKAA1 group inhibits ELAVL1.
- PRKAA1 group activates PFKFB1 group (PFKFB1, PFKFB2, PFKFB3, PFKFB4), EEF2K, PPARGC1A, MLYCD and the complex of TSC1 + TSC2 by phosphorylation.
- PRKAA1 group inhibits CRTC2, GYS1/GYS2, LIPE, HMGCR, ACACB, ACACA, MTOR/RPTOR/AKT1S1, TBC1D1 and CFTR by phosphorylation.
- PRKAA1 group indirectly activates CD36.
- PRKAA1 group indirectly inhibits SREBF1.
- CRTC2 induces expression of PCK1 and PPARGC1A.
- EEF2K inhibits EEF2.
- ELAVL1 activates CCND1 and CCNA1/CCNA2.
- PPARGC1A changes state to PPARGC1A.
- PPARGC1A induces expression of SLC2A4.
- TBC1D1 inhibits RAB2A group (RAB2A, RAB8A, RAB10, RAB11B, RAB14).
- RAB2A group activates SLC2A4.
- SREBF1 induces expression of FASN, ACACA and SCD/SCD5.
- The complex of TSC1 + TSC2 inhibits RHEB.
- RHEB activates MTOR/RPTOR/AKT1S1.
- MTOR/RPTOR/AKT1S1 activates RPS6KB2/RPS6KB1 and PPARG.
- MTOR/RPTOR/AKT1S1 inhibits EIF4EBP1 and ULK1.
- CREB1 group (CREB1, CREB3L2, CREB3, CREB3L4, CREB3L3, CREB3L1, CREB5) binds CRTC2.
- ADIPOQ activates ADIPOR2/ADIPOR1.
- ADIPOR2/ADIPOR1 indirectly activates Calcium cation.
- Calcium cation activates CAMKK2.
- CAMKK2 activates PRKAA1 group by phosphorylation.
- ADRA1A indirectly activates PRKAA1 group.
- The complex of STRADA/STRADB + CAB39/CAB39L + STK11 activates PRKAA1 group by phosphorylation.
- NAD+ activates SIRT1.
- FOXO1/FOXO3 changes state to FOXO1/FOXO3.
- CIDEA inhibits PRKAA1 group.
- Malonyl-CoA inhibits CPT1A/CPT1B/CPT1C.
- IGF1 activates IGF1R.
- IGF1R activates IRS1/IRS2/IRS4.
- IRS1/IRS2/IRS4 activates PIK3CB group (PIK3CB, PIK3CA, PIK3CD, PIK3R1, PIK3R2, 107517899 [PIK3R1_2_3]).
- PIK3CB group activates Phosphatidylinositol-3,4,5-trisphosphate.
- Phosphatidylinositol-3,4,5-trisphosphate activates PDPK1.
- PDPK1 activates AKT1/AKT3/AKT2 by phosphorylation.
- AKT1/AKT3/AKT2 inhibits the complex of TSC1 + TSC2.
- INS activates INSR.
- INSR activates IRS1/IRS2/IRS4.

[Genes]
- HMGCR (107506449): 3-hydroxy-3-methylglutaryl-Coenzyme A reductase [K00021; EC 1.1.1.34]
- SCD (107499771): acyl-CoA desaturase [K00507; EC 1.14.19.1]
- SCD5 (107516468): stearoyl-CoA desaturase 5 [K00507; EC 1.14.19.1]
- FASN (107520266): fatty acid synthase [K00665; EC 2.3.1.85]
- GYS1 (107498829): glycogen [starch] synthase, muscle [K00693; EC 2.4.1.11]
- GYS2 (107508574): glycogen [starch] synthase, liver [K00693; EC 2.4.1.11]
- PFKM (107499890): ATP-dependent 6-phosphofructokinase, muscle type [K00850; EC 2.7.1.11]
- PFKL (107510162): ATP-dependent 6-phosphofructokinase, liver type [K00850; EC 2.7.1.11]
- PFKP (107519463): ATP-dependent 6-phosphofructokinase, platelet type isoform X1 [K00850; EC 2.7.1.11]
- PIK3CB (107513958): phosphatidylinositol 4,5-bisphosphate 3-kinase catalytic subunit beta isoform isoform X1 [K00922; EC 2.7.1.153]
- PIK3CA (107517828): phosphatidylinositol 4,5-bisphosphate 3-kinase catalytic subunit alpha isoform [K00922; EC 2.7.1.153]
- PIK3CD (107520152): phosphatidylinositol 4,5-bisphosphate 3-kinase catalytic subunit delta isoform isoform X1 [K00922; EC 2.7.1.153]
- G6PC3 (107508131): glucose-6-phosphatase 3 isoform X1 [K01084; EC 3.1.3.9]
- G6PC1 (107513849): glucose-6-phosphatase [K01084; EC 3.1.3.9]
- G6PC2 (107521046): glucose-6-phosphatase 2 [K01084; EC 3.1.3.9]
- PFKFB3 (107505980): 6-phosphofructo-2-kinase/fructose-2, 6-bisphosphatase 3 isoform X1 [K01103; EC 2.7.1.105, 3.1.3.46]
- MLYCD (107521340): malonyl-CoA decarboxylase, mitochondrial [K01578; EC 4.1.1.9]
- PCK1 (107500094): phosphoenolpyruvate carboxykinase, cytosolic [GTP] [K01596; EC 4.1.1.32]
- ACACB (107500131): acetyl-CoA carboxylase 2 isoform X1 [K01946; EC 6.4.1.2, 6.3.4.14, 2.1.3.15]
- PIK3R1 (107498704): phosphatidylinositol 3-kinase regulatory subunit alpha isoform X1 [K02649]
- 107517899: phosphoinositide-3-kinase regulatory subunit alpha/beta/delta [K02649]
- PIK3R2 (107521668): phosphatidylinositol 3-kinase regulatory subunit beta isoform X1 [K02649]
- EEF2 (107520118): elongation factor 2 [K03234]
- PPP2R1A (107500417): serine/threonine-protein phosphatase 2A 65 kDa regulatory subunit A alpha isoform [K03456]
- PPP2R1B (107521184): serine/threonine-protein phosphatase 2A 65 kDa regulatory subunit A beta isoform isoform X1 [K03456]
- FBP2 (107518087): fructose-1,6-bisphosphatase isozyme 2 [K03841; EC 3.1.3.11]
- FBP1 (107518089): fructose-1,6-bisphosphatase 1 [K03841; EC 3.1.3.11]
- ADRA1A (107515454): alpha-1A adrenergic receptor isoform X1 [K04135]
- PPP2R2B (107500870): serine/threonine-protein phosphatase 2A 55 kDa regulatory subunit B beta isoform isoform X1 [K04354]
- PPP2R2A (107515450): serine/threonine-protein phosphatase 2A 55 kDa regulatory subunit B alpha isoform isoform X1 [K04354]
- PPP2R2C (107519027): protein phosphatase 2, regulatory subunit B, gamma isoform X1 [K04354]
- PPP2CB (107505807): serine/threonine-protein phosphatase 2A catalytic subunit beta isoform [K04382; EC 3.1.3.16]
- PPP2CA (107506800): serine/threonine-protein phosphatase 2A catalytic subunit alpha isoform [K04382; EC 3.1.3.16]
- MAP3K7 (107508648): mitogen-activated protein kinase kinase kinase 7 isoform X1 [K04427; EC 2.7.11.25]
- AKT1 (107498395): RAC-alpha serine/threonine-protein kinase [K04456; EC 2.7.11.1]
- AKT3 (107513978): RAC-gamma serine/threonine-protein kinase isoform X1 [K04456; EC 2.7.11.1]
- AKT2 (107521783): RAC-beta serine/threonine-protein kinase isoform X1 [K04456; EC 2.7.11.1]
- CCND1 (107503391): G1/S-specific cyclin-D1 [K04503]
- INS (107513269): insulin isoform X1 [K04526]
- INSR (107519908): insulin receptor isoform X1 [K04527; EC 2.7.10.1]
- RPS6KB2 (107503682): ribosomal protein S6 kinase beta-2 isoform X1 [K04688; EC 2.7.11.1]
- RPS6KB1 (107510136): ribosomal protein S6 kinase beta-1 isoform X1 [K04688; EC 2.7.11.1]
- CFTR (107519971): cystic fibrosis transmembrane conductance regulator [K05031; EC 5.6.1.6]
- LEPR (107517946): leptin receptor isoform X1 [K05062]
- IGF1R (107509347): insulin-like growth factor 1 receptor isoform X1 [K05087; EC 2.7.10.1]
- LEP (107512785): leptin [K05424]
- IGF1 (107501166): insulin-like growth factor I isoform X1 [K05459]
- CREB1 (107505169): cyclic AMP-responsive element-binding protein 1 isoform X1 [K05870]
- CD36 (107518171): platelet glycoprotein 4 [K06259]
- PDPK1 (107498762): 3-phosphoinositide-dependent protein kinase 1 isoform X1 [K06276; EC 2.7.11.1]
- CCNA1 (107513901): cyclin-A1 [K06627]
- CCNA2 (107521174): cyclin-A2 [K06627]
- IRS2 (107511114): insulin receptor substrate 2 isoform X1 [K07187]
- LIPE (107502572): hormone-sensitive lipase isoform X1 [K07188; EC 3.1.1.79]
- SLC2A4 (107509522): solute carrier family 2, facilitated glucose transporter member 4 isoform X1 [K07191]
- SREBF1 (107511098): sterol regulatory element-binding transcription factor 1 [K07197]
- PRKAA1 (107512438): 5'-AMP-activated protein kinase catalytic subunit alpha-1 isoform X1 [K07198; EC 2.7.11.31]
- PRKAA2 (107518350): 5'-AMP-activated protein kinase catalytic subunit alpha-2 isoform X1 [K07198; EC 2.7.11.31]
- PRKAB2 (107500976): 5'-AMP-activated protein kinase subunit beta-2 isoform X1 [K07199]
- PRKAB1 (107513175): 5'-AMP-activated protein kinase subunit beta-1 [K07199]
- PRKAG1 (107514235): 5'-AMP-activated protein kinase subunit gamma-1 isoform X1 [K07200]
- PRKAG3 (107516736): 5'-AMP-activated protein kinase subunit gamma-3 isoform X4 [K07200]
- PRKAG2 (107520302): 5'-AMP-activated protein kinase subunit gamma-2 isoform X1 [K07200]
- FOXO1 (107497776): forkhead box protein O1 [K07201]
- PPARGC1A (107515723): peroxisome proliferator-activated receptor gamma coactivator 1-alpha isoform X1 [K07202]
- MTOR (107513109): serine/threonine-protein kinase mTOR isoform X2 [K07203; EC 2.7.11.1]
- RPTOR (107510093): regulatory-associated protein of mTOR isoform X1 [K07204]
- EIF4EBP1 (107515968): eukaryotic translation initiation factor 4E-binding protein 1 [K07205]
- TSC1 (107504576): hamartin [K07206]
- TSC2 (107506056): tuberin isoform X1 [K07207]
- RHEB (107520305): GTP-binding protein Rheb [K07208]
- HNF4A (107514572): hepatocyte nuclear factor 4-alpha isoform X1 [K07292]
- ADIPOQ (107505890): adiponectin [K07296]
- ADIPOR2 (107500548): adiponectin receptor protein 2 isoform X1 [K07297]
- ADIPOR1 (107502993): adiponectin receptor protein 1 [K07297]
- STK11 (107500925): serine/threonine-protein kinase STK11 isoform X2 [K07298; EC 2.7.11.1]
- CAMKK2 (107515245): calcium/calmodulin-dependent protein kinase kinase 2 isoform X1 [K07359; EC 2.7.11.17]
- RAB2A (107519663): ras-related protein Rab-2A [K07877]
- RAB14 (107516310): ras-related protein Rab-14 [K07881]
- RAB8A (107517240): ras-related protein Rab-8A [K07901]
- RAB10 (107498525): ras-related protein Rab-10 [K07903]
- RAB11B (107519907): ras-related protein Rab-11B [K07905]
- STRADA (107501951): STE20-related kinase adapter protein alpha isoform X1 [K08271]
- CAB39 (107504971): calcium binding protein 39 [K08272]
- CAB39L (107510019): calcium binding protein 39 [K08272]
- EEF2K (107516081): eukaryotic elongation factor 2 kinase isoform X1 [K08292; EC 2.7.11.20]
- PPARG (107519731): peroxisome proliferator-activated receptor gamma [K08530]
- CPT1A (107503450): carnitine O-palmitoyltransferase 1, liver isoform [K08765; EC 2.3.1.21]
- CREB5 (107505683): cyclic AMP-responsive element-binding protein 5 isoform X1 [K09047]
- CREB3L2 (107499057): cyclic AMP-responsive element-binding protein 3-like protein 2 isoform X2 [K09048]
- CREB3 (107502779): cyclic AMP-responsive element-binding protein 3 [K09048]
- CREB3L4 (107509179): cyclic AMP-responsive element-binding protein 3-like protein 4 [K09048]
- CREB3L3 (107510647): cyclic AMP-responsive element-binding protein 3-like protein 3 [K09048]
- CREB3L1 (107511864): cyclic AMP-responsive element-binding protein 3-like protein 1 isoform X1 [K09048]
- FOXO3 (107518480): forkhead box protein O3 [K09408]
- ACACA (107503301): acetyl-CoA carboxylase 1 isoform X1 [K11262; EC 6.4.1.2, 6.3.4.14, 2.1.3.15]
- SIRT1 (107501303): NAD-dependent protein deacetylase sirtuin-1 isoform X1 [K11411; EC 2.3.1.286]
- PPP2R3B (107505863): serine/threonine-protein phosphatase 2A regulatory subunit B'' subunit beta isoform X1 [K11583]
- PPP2R3A (107508495): serine/threonine-protein phosphatase 2A regulatory subunit B'' subunit alpha isoform X1 [K11583]
- PPP2R3C (107514412): serine/threonine-protein phosphatase 2A regulatory subunit B'' subunit gamma isoform X1 [K11583]
- PPP2R5D (107501966): serine/threonine-protein phosphatase 2A 56 kDa regulatory subunit delta isoform [K11584]
- PPP2R5E (107509328): serine/threonine-protein phosphatase 2A 56 kDa regulatory subunit epsilon isoform isoform X1 [K11584]
- PPP2R5B (107517041): serine/threonine-protein phosphatase 2A 56 kDa regulatory subunit beta isoform isoform X1 [K11584]
- PPP2R5C (107521366): serine/threonine-protein phosphatase 2A 56 kDa regulatory subunit gamma isoform isoform X1 [K11584]
- PPP2R5A (107521621): serine/threonine-protein phosphatase 2A 56 kDa regulatory subunit alpha isoform [K11584]
- ELAVL1 (107519915): ELAV-like protein 1 [K13088]
- IRS1 (107497246): insulin receptor substrate 1 [K16172]
- AKT1S1 (107498836): proline-rich AKT1 substrate 1 isoform X3 [K16184]
- CRTC2 (107509408): CREB-regulated transcription coactivator 2 [K16333]
- IRS4 (107506967): insulin receptor substrate 4 [K17446]
- STRADB (107503164): STE20-related kinase adapter protein beta isoform X1 [K17532]
- TBC1D1 (107508728): TBC1 domain family member 1 [K18341]
- PFKFB1 (107506600): 6-phosphofructo-2-kinase/fructose-2, 6-bisphosphatase 1 isoform X1 [K19028; EC 2.7.1.105, 3.1.3.46]
- PFKFB2 (107502222): 6-phosphofructo-2-kinase/fructose-2, 6-bisphosphatase 2 isoform X1 [K19029; EC 2.7.1.105, 3.1.3.46]
- PFKFB4 (107513318): 6-phosphofructo-2-kinase/fructose-2, 6-bisphosphatase 4 isoform X1 [K19030; EC 2.7.1.105, 3.1.3.46]
- CPT1B (107500269): carnitine O-palmitoyltransferase 1, muscle isoform [K19523; EC 2.3.1.21]
- CPT1C (107498878): carnitine O-palmitoyltransferase 1, brain isoform isoform X2 [K19524; EC 2.3.1.21]
- ULK1 (107511543): serine/threonine-protein kinase ULK1 isoform X1 [K21357; EC 2.7.11.1]
- CIDEA (107497730): cell death activator CIDE-A [K25893]

This pathway is AMPK signaling pathway - Rousettus aegyptiacus (Egyptian rousette).
KEGG pathway ray04152
Class: Environmental Information Processing > Signal transduction
